MapMan bin: Vesicle trafficking > post-Golgi trafficking > target membrane fusion > membrane fusion complexes > Qb-type SNARE components > membrin-group component
Species: Coffea canephora
Database: MapMan bin assignment (PLAZA 5.0)
Identifier: 22.3.5.1.2.2
Parent bin: Vesicle trafficking > post-Golgi trafficking > target membrane fusion > membrane fusion complexes > Qb-type SNARE components

Genes assigned to this bin (1):
- Cc03_g11050
